Pathway: Neuroactive ligand-receptor interaction - Oncorhynchus kisutch (coho salmon) (part 1 of 2)
KEGG pathway oki04080
Organism: Oncorhynchus kisutch (coho salmon) (Eukaryotes > Animals > Fishes > other Teleostei)
Derived from the reference map by orthology, which does not show that the pathway is active here.
Class: Environmental Information Processing > Signaling molecules and interaction

## Interactions and regulation (reference wiring, genes placed by orthology)
* Acetylcholine activates chrm4b group (chrm4b, chrm4a, chrm5a, 109872699 [CHRM1], 109888883 [CHRM2], 109887850 [CHRM2], 109879464 [CHRM2], 109888808 [CHRM3], 109898868 [CHRM3], 116359719 [CHRM3], 109904021 [CHRM5], 109866212 [CHRM5], 109882282 [CHRM5]).
* L-Adrenaline/L-Noradrenaline activates adra1aa group (adra1aa, adra1ba, adra2a, adra2b, adrb2a, 109868578 [ADRA1A], 109873616 [ADRA1A], 109895108 [ADRA1A], 109864813 [ADRA1B], 109880662 [ADRA1B], 109873385 [ADRA1B], 109901067 [ADRA1D], 109894190 [ADRA1D], 109888984 [ADRA2A], 109898857 [ADRA2A], 116355449 [ADRA2A], 109868863 [ADRA2B], 109881616 [ADRA2B], 109874294 [ADRA2B], 109884757 [ADRA2C], 109896462 [ADRA2C], 109905998 [ADRA2C], 109906270 [ADRA2C], 109864634 [ADRA2C], 109878743 [ADRA2C], 116360058 [ADRA2C], 109872732 [ADRA2C], 109893000 [ADRB2], 109880021 [ADRB2], 109887431 [ADRB2], 109892081 [ADRB3], 109879537 [ADRB3], 109895889 [ADRB3]).
* Dopamine activates drd1b group (drd1b, drd2a, drd3, drd4a, drd4-rs, 109878617 [DRD1], 109879199 [DRD1], 109892175 [DRD1], 116360169 [DRD1], 109888363 [DRD1], 109909573 [DRD2], 109901479 [DRD2], 109902101 [DRD2], 109900139 [DRD3], 109867632 [DRD4], 109876805 [DRD4], 109896403 [DRD4], 109877259 [DRD4], 109888993 [DRD5], 109890285 [DRD5], 109868537 [DRD5], 109869978 [DRD5], 109865122 [DRD5], 109899123 [DRD5]).
* ghrl activates 109887932 [GHSR] group (109887932 [GHSR], 109884648 [GHSR], 109906862 [GHSR], 109885909 [GHSR]).
* pomca/109881191 [POMC]/109866727 [POMC] activates mc3r group (mc3r, 116359502 [MC1R], 109895366 [MC1R], 116359316 [MC2R], 109909720 [MC4R], 109899054 [MC4R], 109871547 [MC4R], 109874696 [MC4R], 109884528 [MC5R]).
* prss1 group (prss1, f2, plg, 116370205 [PRSS1_2_3], 109906672 [PRSS1_2_3], 116353126 [PRSS1_2_3], 109881776 [PRSS1_2_3], 109891496 [PRSS1_2_3], 109869685 [PRSS1_2_3], 109879142 [PRSS1_2_3], 109908578 [PRSS1_2_3], 109879548 [PRSS1_2_3], 109881784 [PRSS1_2_3], 109908476 [PRSS1_2_3], 109881777 [PRSS1_2_3], 109906705 [PRSS1_2_3], 109895524 [F2], 109900733 [PLG], 109888150 [GZMA], 116374795 [GZMA], 116361193 [GZMA], 109884979 [GZMA]) activates f2r group (f2r, 109868605 [F2R], 109874215 [F2R], 109867909 [F2RL1], 109867908 [F2RL1], 109874220 [F2RL1], 109874319 [F2RL1], 109881201 [F2RL2], 109874386 [F2RL2], 109896020 [F2RL2], 109905268 [F2RL3], 109910372 [F2RL3]).
* uts2b group (uts2b, uts2d, 109869019 [UTS2], 109907823 [UTS2]) activates uts2r3 group (uts2r3, 109869926 [UTS2R], 109869997 [UTS2R], 116358990 [UTS2R], 109865991 [UTS2R], 109866073 [UTS2R], 109881266 [UTS2R]).
* avp/109867984 [AVP]/109874079 [AVP] activates 109896402 [AVPR1A] group (109896402 [AVPR1A], 109897463 [AVPR1A], 109864696 [AVPR1A], 109867512 [AVPR1A], 116370631 [AVPR2], 109898062 [AVPR2], 109869858 [AVPR2], 109890176 [AVPR2], 109891569 [AVPR2], 109908323 [AVPR2], 109877584 [AVPR2], 109876873 [AVPR2], 109904532 [AVPR2]).
* Anandamide/2-Arachidonoylglycerol activates cnr1 group (cnr1, 109900646 [CNR1], 109893984 [CNR1], 109903254 [CNR1], 109909834 [CNR2], 109901760 [CNR2]).
* 2-Acetyl-1-alkyl-sn-glycero-3-phosphocholine activates ptafr.
* adm2b group (adm2b, iapp, 109897746 [CALC], 109873175 [CALC], 109894985 [CALC], 109867829 [CALC], 109887277 [ADM], 109895417 [ADM], 116356333 [ADM], 109897736 [ADM], 109896698 [ADM2], 109910339 [ADM2], 109896404 [IAPP]) activates 109904397 [CALCR] group (109904397 [CALCR], 109908465 [CALCR], 109877228 [CALCRL], 116374132 [CALCRL], 109869535 [CALCRL], 109871401 [CALCRL], 109908094 [CALCRL], 109870737 [CALCRL]).
* crha group (crha, ucn, 109909864 [CRH], 109899011 [CRH], 109872093 [CRH], 109900262 [UCN], 109876671 [UCN2_3], 109877395 [UCN2_3], 116365062 [UCN2_3]) activates 109897260 [CRHR1] group (109897260 [CRHR1], 109892213 [CRHR1], 109871452 [CRHR2], 109875294 [CRHR2]).
* Calcitonin activates 109904397 [CALCR] group.
* lypd6 group (lypd6, lypd6b, 109870677 [LYPD6], 116359761 [LYPD6], 116364134 [LYPD6], 109870922 [LYPD6B]) activates chrna2b group (chrna2b, chrnb1l, chrnb1, chrnb2, chrnd, chrng, 109871320 [CHRNA1], 109884285 [CHRNA1], 109904267 [CHRNA1], 116361741 [CHRNA1], 109879500 [CHRNA2], 109887026 [CHRNA3], 109895004 [CHRNA3], 109891653 [CHRNA4], 109907917 [CHRNA4], 109887060 [CHRNA5], 109895430 [CHRNA5], 109906015 [CHRNA6], 109885612 [CHRNA6], 109885613 [CHRNA6], 109910155 [CHRNA6], 109905193 [CHRNA7], 116371438 [CHRNA7], 109877812 [CHRNA7], 109876751 [CHRNA7], 116360069 [CHRNA7], 109903136 [CHRNA7], 109910153 [CHRNA7], 116376522 [CHRNA7], 116376729 [CHRNA7], 109908563 [CHRNA7], 109864447 [CHRNA9], 109885242 [CHRNA9], 116364153 [CHRNA9], 109872660 [CHRNA10], 109892113 [CHRNA10], 109906016 [CHRNB2], 109880703 [CHRNB2], 109885770 [CHRNB2], 109905969 [CHRNB3], 109883842 [CHRNB3], 109883844 [CHRNB3], 109887382 [CHRNB4], 109895005 [CHRNB4], 109898249 [CHRNB4], 109892676 [CHRNE]).
* N-Acetylaspartylglutamate activates grin1b group (grin1b, grin3a, grin3bb, 109868635 [GRIN1], 109874355 [GRIN1], 109888048 [GRIN2A], 109891962 [GRIN2B], 116352948 [GRIN2B], 109884513 [GRIN2B], 109897359 [GRIN2B], 109865308 [GRIN2B], 109869994 [GRIN2C], 109892015 [GRIN2C], 109898684 [GRIN2C], 109887424 [GRIN2C], 116356840 [GRIN2D], 109906927 [GRIN2D], 109904456 [GRIN2D], 109887340 [GRIN2D], 109888534 [GRIN3B], 116374073 [GRIN3B]).
* 4-Aminobutanoate activates gabra6b group (gabra6b, gabra1, gabra4, gabra5, gabrb2a, gabrb2b, gabrb3, gabrg2, gabrr1, gabrb4, 109905979 [GABRA], 109906023 [GABRA], 109910368 [GABRA], 109873138 [GABRA], 109890415 [GABRA], 109879484 [GABRA], 109893720 [GABRA], 109878179 [GABRA], 109872851 [GABRA], 109872854 [GABRA], 109878335 [GABRA], 109874123 [GABRA], 109904152 [GABRA], 109878180 [GABRB], 109890611 [GABRB], 109893717 [GABRB], 109872855 [GABRB], 109878334 [GABRB], 109904153 [GABRB], 109869291 [GABRD], 109908083 [GABRD], 109904559 [GABRG], 109873351 [GABRG], 109890610 [GABRG], 109893908 [GABRG], 109878195 [GABRG], 109889812 [GABRP], 109898832 [GABRP], 109903224 [GABRR], 109873874 [GABRR], 109900235 [GABRR], 109900649 [GABRR], 109909665 [GABRR], 109893881 [GABRR], 109893985 [GABRR], 109873313 [GABRR], 109866545 [GABRR], 109903870 [GABRR], 109873191 [GABRQ]).
* Acetylcholine activates chrna2b group.
* Serotonin activates htr1ab group (htr1ab, htr1fa, htr1d, htr2cl1, htr2b, htr2a, htr4, htr7c, 109900629 [HTR1], 109901346 [HTR1], 109893982 [HTR1], 109866139 [HTR1], 109902922 [HTR1], 109903144 [HTR1], 109873969 [HTR1], 109874018 [HTR1], 109895163 [HTR1], 109866762 [HTR1], 109904497 [HTR1], 109904498 [HTR1], 109871221 [HTR2], 109872737 [HTR2], 109881685 [HTR2], 109902258 [HTR2], 109873643 [HTR2], 109868554 [HTR4], 109891723 [HTR4], 109894787 [HTR4], 109910101 [HTR4], 109900415 [HTR4], 109899048 [HTR5], 109908719 [HTR5], 109869726 [HTR6], 109879794 [HTR7], 109869979 [HTR7], 109865121 [HTR7], 109866064 [HTR7], 109881663 [HTR7]).
* Histamine activates hrh1 group (hrh1, hrh2b, 109885631 [HRH1], 109906004 [HRH2], 109910084 [HRH2], 109872792 [HRH3], 109898791 [HRH3], 109902990 [HRH3], 109895022 [HRH3], 109874716 [HRH3]).
* Tyramine/Tryptamine/Octopamine activates 109887897 [TAAR] group (109887897 [TAAR], 116357694 [TAAR], 109870768 [TAAR], 109870764 [TAAR], 116357706 [TAAR], 116357708 [TAAR], 116357735 [TAAR], 109884398 [TAAR], 109871406 [TAAR], 116357741 [TAAR], 116357742 [TAAR], 109884399 [TAAR], 116357752 [TAAR], 109870931 [TAAR], 109866185 [TAAR], 109900240 [TAAR], 109887583 [TAAR], 116356168 [TAAR], 109901357 [TAAR], 109866186 [TAAR], 109885552 [TAAR], 109870765 [TAAR], 109870766 [TAAR], 109870767 [TAAR], 109870932 [TAAR], 109872685 [TAAR], 109884396 [TAAR], 109891753 [TAAR], 109891754 [TAAR], 109891755 [TAAR], 116356244 [TAAR], 116357696 [TAAR], 116357705 [TAAR], 116357707 [TAAR], 116357727 [TAAR], 116357737 [TAAR], 116357743 [TAAR], 116357750 [TAAR]).
* nmu/109901592 [NMU]/109868572 [NMS] activates nmur1a group (nmur1a, 109875411 [NMUR1], 109890202 [NMUR1], 109875395 [NMUR1], 109871831 [NMUR1]).
* 109903252 [NPVF] activates npffr1l1 group (npffr1l1, npffr1l3, 109891729 [NPFFR1], 109891745 [NPFFR1], 109873895 [NPFFR1], 109894928 [NPFFR1], 109868805 [NPFFR2], 109873570 [NPFFR2], 109886476 [NPFFR2]).
* prlh2 activates prlh2r group (prlh2r, 109867995 [PRLHR], 109894905 [PRLHR], 109891780 [PRLHR], 109892080 [PRLHR], 109872025 [PRLHR], 109881117 [PRLHR], 109904767 [PRLHR]).
* pmchl group (pmchl, pmch, 109896658 [PMCH], 109874358 [PMCH]) activates mchr1b group (mchr1b, mchr2a, 109887836 [MCHR1], 109866622 [MCHR1], 109881697 [MCHR2], 109884258 [MCHR2]).
* gnrh2/gnrh3/109890284 [GNRH] activates gnrhr4 group (gnrhr4, 109906907 [GNRHR], 109901455 [GNRHR], 109903537 [GNRHR], 109903552 [GNRHR], 109867477 [GNRHR]).
* trh/109869511 [TRH] activates trhr2 group (trhr2, trhrb, 109888638 [TRHR], 109869593 [TRHR], 109908652 [TRHR], 109901502 [TRHR], 109903964 [TRHR]).
* gip activates gipr/109905471 [GIPR].
* 109888079 [GCG] group (109888079 [GCG], 109871396 [GCG], 116354426 [GCG], 109880521 [GCG], 109902490 [GCG]) activates 109888325 [GCGR]/109865218 [GCGR]/116364995 [GCGR].
* 109888079 [GCG] group activates glp2r/109866067 [GLP2R].
* ATP/UTP/ADP activates p2rx2 group (p2rx2, p2rx3a, p2rx3b, p2rx4a, p2rx5, p2rx7, 109878641 [P2RX1], 109893026 [P2RX1], 109872964 [P2RX2], 109905971 [P2RX3], 109893848 [P2RX3], 109894887 [P2RX4], 109875549 [P2RX5], 109905688 [P2RX5], 109873165 [P2RX5], 109878126 [P2RX7]).
* L-Glutamate activates gria1b group (gria1b, gria2, gria4a, grik1a, grik2, grik4, grik5, grid1b, grin1b, grin3a, grin3bb, 109878954 [GRIA1], 109893020 [GRIA1], 109864941 [GRIA1], 109879248 [GRIA2], 109905282 [GRIA2], 109884997 [GRIA2], 109875661 [GRIA3], 109905923 [GRIA3], 109892656 [GRIA3], 109910292 [GRIA3], 109884250 [GRIA4], 109892910 [GRIA4], 109873442 [GRIA4], 109904939 [GRIK1], 109900537 [GRIK2], 109901194 [GRIK2], 109876212 [GRIK2], 109901764 [GRIK3], 109903858 [GRIK3], 109873400 [GRIK4], 109887491 [GRIK4], 109904451 [GRIK5], 109907544 [GRIK5], 109878886 [GRIK5], 109888803 [GRID1], 109870608 [GRID1], 109899747 [GRID1], 109871657 [GRID2], 109895605 [GRID2], 109868635 [GRIN1], 109874355 [GRIN1], 109888048 [GRIN2A], 109891962 [GRIN2B], 116352948 [GRIN2B], 109884513 [GRIN2B], 109897359 [GRIN2B], 109865308 [GRIN2B], 109869994 [GRIN2C], 109892015 [GRIN2C], 109898684 [GRIN2C], 109887424 [GRIN2C], 116356840 [GRIN2D], 109906927 [GRIN2D], 109904456 [GRIN2D], 109887340 [GRIN2D], 109888534 [GRIN3B], 116374073 [GRIN3B]).
* L-Aspartate activates gria1b group.
* L-Cysteate activates gria1b group.
* L-Homocysteic acid activates gria1b group.
* apela activates aplnr2 group (aplnr2, 109868348 [APLNR], 109878671 [APLNR], 109874427 [APLNR], 109895815 [APLNR]).
* agt activates agtr2/109877912 [AGTR1].
* apln activates aplnr2 group.
* pyya group (pyya, 109878020 [NPY], 116359238 [NPY], 109908479 [NPY], 109904649 [NPY], 109875700 [PYY], 109897575 [PYY], 109865910 [PYY]) activates npy8ar group (npy8ar, 109868594 [NPY1R], 109895112 [NPY1R], 109871936 [NPY1R], 109884821 [NPY2R], 116353918 [NPY2R], 109900363 [NPY2R], 109896537 [NPY2R], 116354938 [NPY2R], 109893851 [NPY2R], 109894782 [GPR83], 109901097 [GPR83]).
* npb/109877190 [NPB] activates 109886093 [NPBWR2]/109885288 [NPBWR2].
* 109900335 [CGA] group (109900335 [CGA], 109893863 [CGA], 109894655 [CGA], 109903873 [CGA]) activates fshr.
* lhb group (lhb, 109900335 [CGA], 109893863 [CGA], 109894655 [CGA], 109903873 [CGA]) activates lhcgr/109900105 [LHCGR]/109878861 [LHCGR].
* tshba group (tshba, 109899110 [TSHB], 109882835 [TSHB], 109900335 [CGA], 109893863 [CGA], 109894655 [CGA], 109903873 [CGA]) activates 109884174 [TSHR]/109900875 [TSHR]/109880773 [TSHR].
* gpha2 group (gpha2, 109896338 [GPHA2], 109887034 [GPHB5], 116374671 [GPHB5], 109903251 [GPHB5]) activates 109884174 [TSHR]/109900875 [TSHR]/109880773 [TSHR].
* Melatonin activates mtnr1ab group (mtnr1ab, 109905911 [MTNR1A], 109901128 [MTNR1A], 109894161 [MTNR1A], 109905854 [MTNR1B], 109909661 [MTNR1B]).
* 1-Acyl-sn-glycerol 3-phosphate activates lpar5b group (lpar5b, lpar4, lpar1, lpar2a, lpar3, 109869467 [LPAR4], 109908234 [LPAR4], 109881928 [LPAR1], 109885595 [LPAR2], 116358967 [LPAR2]).
* ghrh activates ghrhrl/116373921 [GHRHR].
* pth2/109895260 [PTH] activates pth3r group (pth3r, 109871517 [PTH1R], 109874725 [PTH1R], 109906651 [PTHR2], 109890448 [PTHR2], 109871437 [PTHR2], 109902693 [PTHR2]).
* adcyap1/adcyap1b/adcyap1a activates adcyap1r1b/116357834 [ADCYAP1R1].
* Glycine activates glra2 group (glra2, glrbb, 109878039 [GLRA1], 109910214 [GLRA1], 109903099 [GLRA2], 109894746 [GLRA3], 109900471 [GLRA3], 109886055 [GLRB], 109883781 [GLRB]).
* beta-Alanine activates glra2 group.
* Taurine activates glra2 group.
* N-Arachidonyldopamine activates trpv1.
* grp activates nmbr group (nmbr, grpr, 109866327 [NMBR], 116373669 [GRPR], 109878063 [GRPR], 109871196 [GRPR]).
* 109897963 [KNG]/109902650 [KNG] activates bdkrb1 group (bdkrb1, bdkrb2, 109900296 [BDKRB2], 109893692 [BDKRB2], 109866438 [BDKRB2]).
* Bombesin activates nmbr group.
* nts/109888718 [NTS] activates 109869862 [NTSR1]/109907967 [NTSR1].
* pomca group (pomca, penkb, penka, pdyn, 109881191 [POMC], 109866727 [POMC], 109872319 [PENK], 109879632 [PNOC], 109879164 [PNOC], 109894638 [PNOC], 109903895 [PNOC]) activates oprd1b group (oprd1b, oprk1, oprm1, oprl1, 109907398 [OPRD1], 109903108 [OPRD1], 109899043 [OPRK1], 109875874 [OPRM1]).
* Morphine activates oprd1b group.
* Endomorphin-1/Endomorphin-2 activates oprd1b group.
* Prostaglandin E2 activates ptger2a group (ptger2a, ptger3, 109892270 [PTGER1], 109877489 [PTGER1], 116375297 [PTGER1], 116375752 [PTGER1], 109893440 [PTGER1], 109893583 [PTGER1], 109882855 [PTGER2], 109900292 [PTGER2], 109866514 [PTGER2], 109888536 [PTGER4], 109868710 [PTGER4], 109871825 [PTGER4], 109902386 [PTGER4], 109873683 [PTGER4], 109882928 [PTGER4], 109875220 [PTGER4], 109896145 [PTGER4]).
* Sphingosine 1-phosphate/Sphinganine 1-phosphate activates s1pr1 group (s1pr1, s1pr3b, 109887980 [S1PR1], 109897475 [S1PR3], 109901555 [S1PR3], 109893480 [S1PR2], 109898514 [S1PR2], 109889164 [S1PR4], 109902411 [S1PR4], 109876715 [S1PR5], 109893515 [S1PR5], 109883083 [S1PR5], 116355499 [S1PR5]).
* Leukotriene B4 activates ltb4r2b group (ltb4r2b, 109888166 [LTB4R1], 109896917 [LTB4R1], 109896919 [LTB4R1], 109906389 [LTB4R1], 109880627 [LTB4R1], 109878797 [LTB4R1], 109902926 [LTB4R1], 109883643 [LTB4R1], 109874664 [LTB4R1], 109882439 [LTB4R1], 109871505 [LTB4R2]).
* vip/109899128 [VIP]/109866030 [VIP] activates vipr1a group (vipr1a, ghrhr2, vipr1b, 116353050 [VIPR1], 109897210 [VIPR1], 109871554 [VIPR2], 109909568 [VIPR2], 109898998 [VIPR2], 109874980 [VIPR2]).
* N-Oleoyldopamine activates trpv1.
* Anandamide activates trpv1.
* Porphyrin activates tspo.
* Palmitoylethanolamide activates trpv1.
* c5 activates c3ar1 group (c3ar1, 109905790 [C5AR1], 109909199 [C5AR1], 109892050 [C5AR1]).
* cckb group (cckb, 109882792 [CCK], 109880442 [CCK], 109882788 [CCK]) activates cckbra group (cckbra, cckar, 109906169 [CCKAR], 109871201 [CCKAR], 109906865 [CCKAR], 109882183 [CCKAR]).
* 109873956 [OXT]/109882961 [OXT]/109895158 [OXT] activates oxtra group (oxtra, 109890258 [OXTR], 109900964 [OXTR], 109903631 [OXTR]).
* sst5 group (sst5, sst6.1, 109906808 [SST], 109906819 [SST], 109864679 [SST], 109864721 [SST]) activates sstr1a group (sstr1a, sstr2a, 109896471 [SSTR1], 109906873 [SSTR1], 109903220 [SSTR1], 109870438 [SSTR2], 109870558 [SSTR2], 109881984 [SSTR2], 109865131 [SSTR2], 116352733 [SSTR2], 109885235 [SSTR3], 116374487 [SSTR3], 109881086 [SSTR3], 109886661 [SSTR5], 109876716 [SSTR5], 109884872 [SSTR5]).
* 109897597 [HCRT]/109892240 [HCRT] activates hcrtr2.
* Prostaglandin F2alpha activates ptgfr.
* Prostaglandin I2 activates 109905419 [PTGIR]/109909706 [PTGIR].
* Thromboxane A2 activates 109902266 [TBXA2R]/109881250 [TBXA2R].
* insl5a group (insl5a, 109877744 [RLN3], 109877824 [RLN3], 109907051 [RLN3], 109892039 [RLN3], 116375879 [RLN3], 109882929 [RLN3], 116367566 [RLN3], 116357835 [INSL5]) activates rxfp3 group (rxfp3, rxfp3.3b, 109905283 [RXFP1], 109910167 [RXFP1], 109886039 [RXFP2], 109873894 [RXFP2], 109891768 [RXFP2], 109872679 [RXFP2], 109875547 [RXFP3], 109877571 [RXFP3], 109874759 [RXFP3], 109891725 [RXFP3], 116359555 [RXFP3], 109898760 [RXFP3], 116362227 [RXFP3], 109902964 [RXFP3], 109885139 [RXFP3]).
* L-Glutamate/L-Aspartate/L-Cysteate activates grm1a group (grm1a, grm3, grm5a, grm6a, grm7, 109893867 [GRM1], 109866113 [GRM1], 109903232 [GRM1], 109900890 [GRM2], 109891576 [GRM2], 109891612 [GRM2], 109873136 [GRM2], 109866954 [GRM3], 109869709 [GRM4], 109890826 [GRM4], 109907022 [GRM4], 109878670 [GRM4], 109881645 [GRM5], 109909495 [GRM5], 109877067 [GRM6], 109890943 [GRM6], 109868959 [GRM7], 109882700 [GRM7], 109907718 [GRM7], 109867642 [GRM8], 109896752 [GRM8], 109897772 [GRM8], 109864619 [GRM8]).
* smtla group (smtla, gh1, smtlb, 109898300 [GH]) activates ghrb group (ghrb, ghra, 109875971 [GHR], 109896160 [GHR], 109873840 [GHR]).
* Cortisol activates nr3c1 group (nr3c1, 109879498 [NR3C1], 109892980 [NR3C1], 109873133 [NR3C1]).
* Triiodothyronine/Thyroxine activates 109870258 [THRA] group (109870258 [THRA], 109893153 [THRA], 109898252 [THRA], 109865402 [THRA], 109907374 [THRB], 109903488 [THRB]).
* edn1 group (edn1, 109908507 [EDN1], 109901628 [EDN2], 109902273 [EDN2], 109866202 [EDN2], 109903509 [EDN2], 109908631 [EDN2], 116374128 [EDN3]) activates ednra group (ednra, 109881007 [EDNRA], 109901296 [EDNRA], 109905289 [EDNRB], 109875413 [EDNRB], 109871498 [EDNRB], 109884288 [EDNRB]).
* 109888628 [GAL]/109866801 [GAL] activates 109887386 [GALR1] group (109887386 [GALR1], 109887387 [GALR1], 109901497 [GALR1], 109902182 [GALR1], 109869450 [GALR1], 109888921 [GALR2], 109898921 [GALR2], 109892248 [GALR2], 109897301 [GALR2]).
* spx/109896814 [SPX] activates 109887386 [GALR1] group.
* 109909067 [TAC1] group (109909067 [TAC1], 109903102 [TAC1], 109908489 [TAC1], 109898550 [TAC4]) activates tacr1b group (tacr1b, 109894931 [TACR1], 109880101 [TACR1], 109882231 [TACR1]).
* 109909067 [TAC1]/109903102 [TAC1]/109908489 [TAC1] activates tacr2/109888672 [TACR2].
* tac3a/109895764 [TAC3]/109908312 [TAC3] activates 109900360 [TACR3] group (109900360 [TACR3], 109884708 [TACR3], 109901059 [TACR3], 109893856 [TACR3], 109894779 [TACR3]).
* Adenosine activates adora1b group (adora1b, adora2ab, adora2a, adora2b, 109874228 [ADORA1], 109878374 [ADORA1], 109890141 [ADORA1], 109890841 [ADORA1], 109899614 [ADORA1], 109891502 [ADORA1], 109866024 [ADORA1], 109866120 [ADORA1], 109868612 [ADORA2A], 109871728 [ADORA2A], 109872643 [ADORA2B]).
* ATP/UTP/ADP activates lpar6 group (lpar6, p2ry10, lpar5b, lpar4, gpr171, p2ry11, 109878869 [P2RY2], 109880528 [P2RY2], 109869056 [P2RY1], 109898046 [P2RY1], 109890299 [P2RY1], 109881896 [P2RY1], 109884612 [P2RY1], 116356313 [P2RY1], 109905143 [P2RY4], si:dkey-6n21.13, 109910056 [P2RY4], 109909553 [P2RY6], 109878870 [P2RY6], 109892667 [LPAR6], 109896418 [LPAR6], 109869467 [LPAR4], 109908234 [LPAR4], 109904747 [P2RY14], 116374143 [P2RY8], 109870661 [P2RY8], 109879372 [P2RY8], 109865424 [P2RY8], 109905890 [P2RY13], 109905892 [P2RY13], 109881371 [P2RY13], 109881374 [P2RY13], 109904932 [P2RY13]).
* Leukotriene C4/Leukotriene D4/Leukotriene E4 activates cysltr1 group (cysltr1, cysltr2b, 109880479 [CYSLTR1], 109891253 [CYSLTR1], 109871451 [CYSLTR1], 109892612 [CYSLTR2]).
* 4-Aminobutanoate activates gabbr2 group (gabbr2, gpr156, 109876217 [GABBR], 109902100 [GABBR], 109904662 [GABBR], 109875904 [GABBR], 109909189 [GABBR], 109885529 [GABBR], 116376353 [GABBR], 109869774 [GPR156]).
* 109867751 [LEP]/109888666 [LEP] activates 109898128 [LEPR]/109902844 [LEPR].
* prl group (prl, 116360520 [PRL], 109884442 [PRL], 116363226 [PRL]) activates prlrb/prlra.
* Progesterone activates pgrmc1 group (pgrmc1, 109900016 [PGRMC1_2], 109872886 [PGRMC1_2], 109882351 [PGRMC1_2], 109885776 [PGRMC1_2]).
* Progesterone activates paqr6/paqr9/109908826 [PAQR6].
* Progesterone activates the complex of pgrmc1 group + tmem97.

## Genes
* 109872699: muscarinic acetylcholine receptor M1 [K04129]
* 109888883: muscarinic acetylcholine receptor M2-like [K04130]
* 109887850: muscarinic acetylcholine receptor M2 [K04130]
* 109879464: muscarinic acetylcholine receptor M2-like [K04130]
* 109888808: muscarinic acetylcholine receptor M3 [K04131]
* 109898868: muscarinic acetylcholine receptor M3-like [K04131]
* 116359719: muscarinic acetylcholine receptor M3-like [K04131]
* chrm4b (109867655): muscarinic acetylcholine receptor M4-like [K04132]
* chrm4a (109885336): muscarinic acetylcholine receptor M4 [K04132]
* 109904021: muscarinic acetylcholine receptor M5-like [K04133]
* 109866212: muscarinic acetylcholine receptor M5-like [K04133]
* chrm5a (109894522): muscarinic acetylcholine receptor M5 [K04133]
* 109882282: muscarinic acetylcholine receptor M5-like [K04133]
* 109868578: alpha-1A adrenergic receptor-like [K04135]
* adra1aa (109871907): alpha-1A adrenergic receptor-like [K04135]
* 109873616: alpha-1A adrenergic receptor-like [K04135]
* 109895108: alpha-1A adrenergic receptor-like [K04135]
* adra1ba (109892185): alpha-1A adrenergic receptor [K04136]
* 109864813: alpha-1A adrenergic receptor isoform X1 [K04136]
* 109880662: alpha-1A adrenergic receptor [K04136]
* 109873385: alpha-1A adrenergic receptor-like [K04136]
* 109901067: alpha-1D adrenergic receptor [K04137]
* 109894190: alpha-1D adrenergic receptor-like [K04137]
* adra2a (109876896): alpha-2A adrenergic receptor [K04138]
* 109888984: alpha-2A adrenergic receptor [K04138]
* 109898857: alpha-2A adrenergic receptor-like [K04138]
* 116355449: alpha-2A adrenergic receptor-like [K04138]
* 109868863: alpha-2B adrenergic receptor-like [K04139]
* 109881616: alpha-2B adrenergic receptor-like [K04139]
* 109874294: alpha-2B adrenergic receptor-like [K04139]
* adra2b (109896052): alpha-2B adrenergic receptor-like [K04139]
* 109884757: alpha-2C adrenergic receptor-like [K04140]
* 109896462: alpha-2 adrenergic receptor-like [K04140]
* 109905998: alpha-2Db adrenergic receptor [K04140]
* 109906270: alpha-2 adrenergic receptor-like [K04140]
* 109864634: alpha-2Db adrenergic receptor-like [K04140]
* 109878743: alpha-2Db adrenergic receptor [K04140]
* 116360058: alpha-2C adrenergic receptor-like [K04140]
* 109872732: alpha-2Db adrenergic receptor-like [K04140]
* adrb2a (116353566): beta-2 adrenergic receptor-like [K04142]
* 109893000: beta-2 adrenergic receptor [K04142]
* 109880021: beta-2 adrenergic receptor [K04142]
* 109887431: LOW QUALITY PROTEIN: beta-2 adrenergic receptor-like [K04142]
* 109892081: beta-1 adrenergic receptor [K04143]
* 109879537: beta-1 adrenergic receptor-like isoform X1 [K04143]
* 109895889: beta-1 adrenergic receptor [K04143]
* 109878617: D(1) dopamine receptor-like [K04144]
* 109879199: D(1) dopamine receptor-like [K04144]
* 109892175: D(1)-like dopamine receptor [K04144]
* drd1b (109872486): D(1)-like dopamine receptor [K04144]
* 116360169: D(1) dopamine receptor-like [K04144]
* 109888363: D(1) dopamine receptor-like [K04144]
* 109909573: D(2)-like dopamine receptor [K04145]
* drd2a (109906037): D(2) dopamine receptor isoform X1 [K04145]
* 109901479: D(2) dopamine receptor A-like isoform X1 [K04145]
* 109902101: D(2) dopamine receptor A-like [K04145]
* drd3 (109909731): D(3) dopamine receptor [K04146]
* 109900139: D(3) dopamine receptor-like [K04146]
* 109867632: D(4) dopamine receptor-like [K04147]
* 109876805: D(4) dopamine receptor-like isoform X1 [K04147]
* 109896403: D(4) dopamine receptor [K04147]
* drd4a (109897456): D(4) dopamine receptor [K04147]
* 109877259: D(4) dopamine receptor isoform X1 [K04147]
* drd4-rs (109864936): D(4) dopamine receptor [K04147]
* 109888993: D(1C) dopamine receptor-like [K05840]
* 109890285: D(1B) dopamine receptor-like [K05840]
* 109868537: D(1B) dopamine receptor-like [K05840]
* 109869978: D(5)-like dopamine receptor [K05840]
* 109865122: D(5)-like dopamine receptor [K05840]
* 109899123: D(1)-like dopamine receptor [K05840]
* 109885631: histamine H1 receptor-like [K04149]
* hrh1 (109884680): histamine H1 receptor [K04149]
* 109906004: histamine H2 receptor isoform X1 [K04150]
* hrh2b (109872443): histamine H2 receptor [K04150]
* 109910084: histamine H2 receptor-like [K04150]
* 109872792: histamine H3 receptor [K04151]
* 109898791: histamine H3 receptor-like [K04151]
* 109902990: histamine H3 receptor-like [K04151]
* 109895022: histamine H3 receptor-like isoform X1 [K04151]
* 109874716: histamine H3 receptor isoform X1 [K04151]
* htr1ab (109868154): 5-hydroxytryptamine receptor 1A-beta-like [K04153]
* htr1fa (109877775): 5-hydroxytryptamine receptor 1F [K04153]
* htr1d (109893990): 5-hydroxytryptamine receptor 1D-like [K04153]
* 109900629: 5-hydroxytryptamine receptor 1B [K04153]
* 109901346: 5-hydroxytryptamine receptor 1E-like [K04153]
* 109893982: 5-hydroxytryptamine receptor 1D-like [K04153]
* 109866139: 5-hydroxytryptamine receptor 1B-like [K04153]
* 109902922: 5-hydroxytryptamine receptor 1F [K04153]
* 109903144: 5-hydroxytryptamine receptor 1D-like [K04153]
* 109873969: 5-hydroxytryptamine receptor 1A-alpha [K04153]
* 109874018: 5-hydroxytryptamine receptor 1A-beta [K04153]
* 109895163: 5-hydroxytryptamine receptor 1A-alpha-like [K04153]
* 109866762: 5-hydroxytryptamine receptor 1E-like [K04153]
* 109904497: 5-hydroxytryptamine receptor 1E-like [K04153]
* 109904498: 5-hydroxytryptamine receptor 1B-like [K04153]
* htr2cl1 (109875896): 5-hydroxytryptamine receptor 2C-like [K04157]
* htr2b (109889027): 5-hydroxytryptamine receptor 2B [K04157]
* 109871221: 5-hydroxytryptamine receptor 2A-like [K04157]
* 109872737: 5-hydroxytryptamine receptor 2A-like [K04157]
* 109881685: 5-hydroxytryptamine receptor 2C [K04157]
* 109902258: 5-hydroxytryptamine receptor 2B-like [K04157]
* htr2a (109902889): 5-hydroxytryptamine receptor 2A [K04157]
* 109873643: 5-hydroxytryptamine receptor 2A [K04157]
* 109868554: 5-hydroxytryptamine receptor 4-like [K04160]
* 109891723: 5-hydroxytryptamine receptor 4-like [K04160]
* htr4 (109885645): 5-hydroxytryptamine receptor 4 isoform X1 [K04160]
* 109894787: trace amine-associated receptor 3-like [K04160]
* 109910101: 5-hydroxytryptamine receptor 4-like [K04160]
* 109900415: trace amine-associated receptor 3-like [K04160]
* 109899048: 5-hydroxytryptamine receptor 5A-like isoform X1 [K04161]
* 109908719: 5-hydroxytryptamine receptor 5A [K04161]
* 109869726: 5-hydroxytryptamine receptor 6-like [K04162]
* 109879794: 5-hydroxytryptamine receptor 7-like [K04163]
* 109869979: 5-hydroxytryptamine receptor 7-like [K04163]
* 109865121: 5-hydroxytryptamine receptor 7-like [K04163]
* 109866064: 5-hydroxytryptamine receptor 7-like [K04163]
* 109881663: 5-hydroxytryptamine receptor 7 [K04163]
* htr7c (109895136): 5-hydroxytryptamine receptor 7-like [K04163]
* 109887897: trace amine-associated receptor 1-like [K05051]
* 116357694: trace amine-associated receptor 13c-like [K05051]
* 109870768: trace amine-associated receptor 13c [K05051]
* 109870764: trace amine-associated receptor 6-like [K05051]
* 116357706: trace amine-associated receptor 13c-like [K05051]
* 116357708: trace amine-associated receptor 6-like [K05051]
* 116357735: trace amine-associated receptor 13c-like [K05051]
* 109884398: trace amine-associated receptor 13c-like [K05051]
* 109871406: trace amine-associated receptor 13c-like [K05051]
* 116357741: trace amine-associated receptor 13c-like [K05051]
* 116357742: trace amine-associated receptor 13c-like [K05051]
* 109884399: trace amine-associated receptor 13c-like [K05051]
* 116357752: trace amine-associated receptor 13c-like [K05051]
* 109870931: trace amine-associated receptor 13c-like [K05051]
* 109866185: trace amine-associated receptor 1-like [K05051]
* 109900240: trace amine-associated receptor 1-like [K05051]
* 109887583: trace amine-associated receptor 1-like [K05051]
* 116356168: trace amine-associated receptor 1-like [K05051]
* 109901357: trace amine-associated receptor 13c-like [K05051]
* 109866186: trace amine-associated receptor 1-like [K05051]
* 109885552: trace amine-associated receptor 8c-like [K05051]
* 109870765: trace amine-associated receptor 13c-like [K05051]
* 109870766: trace amine-associated receptor 13c-like [K05051]
* 109870767: trace amine-associated receptor 13c-like [K05051]
* 109870932: trace amine-associated receptor 13c-like [K05051]
* 109872685: trace amine-associated receptor 13c-like [K05051]
* 109884396: trace amine-associated receptor 8c-like [K05051]
* 109891753: trace amine-associated receptor 13c-like [K05051]
* 109891754: trace amine-associated receptor 13c-like [K05051]
* 109891755: trace amine-associated receptor 13c-like [K05051]
* 116356244: trace amine-associated receptor 8c-like [K05051]
* 116357696: trace amine-associated receptor 13c-like [K05051]
* 116357705: trace amine-associated receptor 13c-like [K05051]
* 116357707: trace amine-associated receptor 13c-like [K05051]
* 116357727: trace amine-associated receptor 13c-like [K05051]
* 116357737: trace amine-associated receptor 13c-like [K05051]
* 116357743: trace amine-associated receptor 13c-like [K05051]
* 116357750: trace amine-associated receptor 6-like [K05051]
* agt (109870483): angiotensinogen [K09821]
* 109877912: type-1 angiotensin II receptor-like [K04166]
* agtr2 (109872619): type-2 angiotensin II receptor [K04167]
* apln (109905304): apelin [K05225]
* apela (116371898): apelin receptor early endogenous ligand [K25355]
* 109868348: apelin receptor B [K04174]
* 109878671: apelin receptor A-like [K04174]
* 109874427: apelin receptor B-like [K04174]
* aplnr2 (109885708): apelin receptor B-like [K04174]
* 109895815: apelin receptor A [K04174]
* grp (109892034): gastrin-releasing peptide [K05224]
* nmbr (109900256): neuromedin-B receptor [K04168]
* 109866327: neuromedin-B receptor [K04168]
* 116373669: gastrin-releasing peptide receptor-like [K04169]
* 109878063: gastrin-releasing peptide receptor-like [K04169]
* 109871196: gastrin-releasing peptide receptor [K04169]
* grpr (109904975): gastrin-releasing peptide receptor-like [K04169]
* 109897963: kininogen-1 [K03898]
* 109902650: kininogen-1-like [K03898]
* 109900296: B2 bradykinin receptor-like [K03916]
* 109893692: B2 bradykinin receptor-like [K03916]
* 109866438: B2 bradykinin receptor-like [K03916]
* bdkrb1 (109903214): B1 bradykinin receptor-like [K03916]
* bdkrb2 (109903215): B2 bradykinin receptor [K03916]
* 109909959: complement C3-like [K03990]
* 109902154: complement C3 [K03990]
* 109889906: complement C3 [K03990]
* 109902151: complement C3-like [K03990]
* 109865657: complement C3 isoform X1 [K03990]
* 109874801: complement C3 isoform X1 [K03990]
* c5 (109880087): complement C5 [K03994]
* 109905790: C5a anaphylatoxin chemotactic receptor 1 [K04010]
* 109909199: C5a anaphylatoxin chemotactic receptor 1-like [K04010]
* 109892050: C3a anaphylatoxin chemotactic receptor-like [K04010]
* c3ar1 (109892384): C3a anaphylatoxin chemotactic receptor [K04010]
* vgf (109896859): neurosecretory protein VGF [K25695]
* si:dkey-175g6.2 (116358221): neurosecretory protein VGF-like [K25695]
* 116353952: neurosecretory protein VGF-like [K25695]
* 109882792: cholecystokinin-like [K05226]
* 109880442: cholecystokinin-like [K05226]
* 109882788: cholecystokinin-like [K05226]
* cckb (109908684): cholecystokinin [K05226]
* 109906169: cholecystokinin receptor-like [K04194]
* 109871201: cholecystokinin receptor [K04194]
* 109906865: cholecystokinin receptor type A [K04194]
* cckbra (109890455): cholecystokinin receptor [K04194]
* cckar (109881961): cholecystokinin receptor type A [K04194]
* 109882183: cholecystokinin receptor [K04194]
* 109908507: endothelin-1-like [K16366]
* edn1 (109904673): endothelin-1 [K16366]
* 109901628: endothelin-2-like [K16367]
* 109902273: endothelin-2-like [K16367]
* 109866202: endothelin-1-like [K16367]
* 109903509: endothelin-2 [K16367]
* 109908631: endothelin-2-like [K16367]
* 116374128: uncharacterized protein LOC116374128 [K05227]
* ednra (109885651): endothelin-1 receptor [K04197]
* 109881007: endothelin receptor type B-like [K04197]
* 109901296: endothelin receptor type B [K04197]
* 109905289: endothelin receptor type B-like [K04198]
* 109875413: endothelin receptor type B [K04198]
* 109871498: endothelin receptor type B-like [K04198]
* 109884288: endothelin receptor type B [K04198]
* 109888628: galanin peptides-like isoform X1 [K05244]
* 109866801: galanin peptides isoform X1 [K05244]
* 109896814: spexin [K25694]
* spx (109864491): spexin [K25694]
* 109887386: galanin receptor type 1-like [K04230]
* 109887387: galanin receptor type 1-like [K04230]
* 109901497: galanin receptor type 1-like [K04230]
* 109902182: galanin receptor type 1 [K04230]
* 109869450: delta-type opioid receptor-like [K04230]
* 109888921: allatostatin-A receptor-like [K04231]
* 109898921: galanin receptor type 2-like [K04231]
* 109892248: galanin receptor type 2-like [K04231]
* 109897301: galanin receptor type 2-like [K04231]
* ghrl (109904272): appetite-regulating hormone isoform X1 [K05254]
* 109887932: growth hormone secretagogue receptor type 1-like [K04284]
* 109884648: growth hormone secretagogue receptor type 1-like [K04284]
* 109906862: growth hormone secretagogue receptor type 1-like [K04284]
* 109885909: growth hormone secretagogue receptor type 1-like [K04284]
* 109871548: G-protein coupled receptor 54 [K08374]
* 116361744: G-protein coupled receptor 54-like [K08374]
* kiss1ra (109875031): G-protein coupled receptor 54 [K08374]
* pomca (109882172): proopiomelanocortin [K05228]
* 109881191: proopiomelanocortin [K05228]
* 109866727: proopiomelanocortin [K05228]
* 116359502: melanocyte-stimulating hormone receptor-like [K04199]
* 109895366: melanocyte-stimulating hormone receptor [K04199]
* 116359316: adrenocorticotropic hormone receptor-like [K04200]
* mc3r (109907043): melanocortin receptor 3-like [K04201]
* 109909720: melanocortin receptor 4-like [K04202]
* 109899054: melanocortin receptor 4-like [K04202]
* 109871547: melanocortin receptor 4-like [K04202]
* 109874696: melanocortin receptor 4-like [K04202]
* 109884528: melanocortin receptor 5 [K04203]
* mlnr (109879030): growth hormone secretagogue receptor type 1-like [K05266]
* nmu (109897513): neuromedin-U [K05249]
* 109901592: neuromedin-U isoform X1 [K05249]
* 109868572: neuromedin-U-like isoform X2 [K25690]
* 109875411: neuromedin-U receptor 2-like [K05052]
* nmur1a (109889019): neuromedin-U receptor 1 [K05052]
* 109890202: neuromedin-U receptor 2 [K05052]
* 109875395: neuromedin-U receptor 1-like [K05052]
* 109871831: neuromedin-U receptor 1-like [K05052]
* 109903252: uncharacterized protein LOC109903252 [K25692]
* npffr1l1 (109867897): neuropeptide FF receptor 1-like [K04240]
* npffr1l3 (109868771): neuropeptide FF receptor 1-like [K04240]
* 109891729: neuropeptide FF receptor 1-like [K04240]
* 109891745: neuropeptide FF receptor 1-like [K04240]
* 109873895: neuropeptide FF receptor 1-like [K04240]
* 109894928: neuropeptide FF receptor 1-like [K04240]
* 109868805: neuropeptide FF receptor 2 [K08375]
* 109873570: neuropeptide FF receptor 2 [K08375]
* 109886476: galanin receptor type 2-like [K08375]
* 109878020: peptide YY-like [K05232]
* 116359238: peptide YY-like [K05232]
* 109908479: pro-neuropeptide Y-like [K05232]
* 109904649: pro-neuropeptide Y [K05232]
* 109875700: peptide Y-like [K05233]
* 109897575: peptide YY-like [K05233]
* pyya (109892220): peptide YY [K05233]
* 109865910: peptide Y-like [K05233]
* 109868594: neuropeptide Y receptor type 1-like [K04204]
* 109895112: neuropeptide Y receptor type 1-like [K04204]
* 109871936: neuropeptide Y receptor type 1 [K04204]
* npy8ar (109874421): neuropeptide Y receptor type 1 [K04204]
* 109884821: neuropeptide Y receptor type 2-like [K04205]
* 116353918: neuropeptide Y receptor type 2-like [K04205]
* 109900363: neuropeptide Y receptor type 2-like [K04205]
* 109896537: neuropeptide Y receptor type 2-like [K04205]
* 116354938: neuropeptide Y receptor type 2-like [K04205]
* 109893851: neuropeptide Y receptor type 2-like [K04205]
* 109894782: probable G-protein coupled receptor 83 [K04210]
* 109901097: probable G-protein coupled receptor 83 [K04210]
* 109877190: neuropeptide B-like [K05267]
* npb (109876260): neuropeptide B [K05267]
* 109886093: neuropeptides B/W receptor type 2-like [K08377]
* 109885288: neuropeptides B/W receptor type 2 [K08377]
* 109888718: neurotensin/neuromedin N [K05235]
* nts (109866876): neurotensin/neuromedin N-like [K05235]
* 109869862: neurotensin receptor type 1-like [K04211]
* 109907967: neurotensin receptor type 1-like [K04211]
* 109872319: proenkephalin A [K18832]
* penkb (109899037): proenkephalin-A [K18832]
* penka (109875095): proenkephalin A [K18832]
* pdyn (109908592): proenkephalin-B [K15840]
* 109879632: prepronociceptin [K25696]
* 109879164: prepronociceptin [K25696]
* 109894638: prepronociceptin [K25696]
* 109903895: prepronociceptin [K25696]
* oprd1b (109865140): delta-type opioid receptor [K04213]
* 109907398: delta-type opioid receptor [K04213]
* 109903108: delta-type opioid receptor-like [K04213]
* oprk1 (109880600): delta-type opioid receptor-like [K04214]
* 109899043: delta-type opioid receptor-like [K04214]
* 109875874: delta-type opioid receptor isoform X2 [K04215]
* oprm1 (109870328): delta-type opioid receptor-like isoform X1 [K04215]
* oprl1 (109869426): nociceptin receptor [K04216]
* 116372080: pyroglutamylated RF-amide peptide receptor-like [K08378]
* qrfpra (109870550): pyroglutamylated RF-amide peptide receptor [K08378]
* 109876756: pyroglutamylated RF-amide peptide receptor-like [K08378]
* 109897597: uncharacterized protein LOC109897597 [K05246]
* 109892240: orexin-like [K05246]
* hcrtr2 (109870206): orexin receptor type 2 [K04239]
* 109873956: isotocin-neurophysin IT 1 [K05243]
* 109882961: isotocin-neurophysin IT 2 [K05243]
* 109895158: isotocin-neurophysin IT 2 [K05243]
* oxtra (109890238): isotocin receptor-like [K04229]
* 109890258: isotocin receptor-like [K04229]
* 109900964: isotocin receptor-like [K04229]
* 109903631: isotocin receptor [K04229]
* 109906808: somatostatin-1A [K05237]
* 109906819: somatostatin-2 [K05237]
* sst5 (109906841): somatostatin-1-like [K05237]
* 109864679: somatostatin-2-like [K05237]
* 109864721: somatostatin-1A-like [K05237]
* sst6.1 (109908685): somatostatin-1B [K05238]
* 109896471: somatostatin receptor type 1-like [K04217]
* 109906873: somatostatin receptor type 1-like [K04217]
* sstr1a (109894327): somatostatin receptor type 1 [K04217]
* 109903220: somatostatin receptor type 1-like [K04217]
* 109870438: somatostatin receptor type 2 [K04218]
* 109870558: somatostatin receptor type 2-like [K04218]
* sstr2a (109865967): somatostatin receptor type 2-like [K04218]
* 109881984: somatostatin receptor type 2 [K04218]
* 109865131: somatostatin receptor type 5-like [K04218]
* 116352733: somatostatin receptor type 2-like [K04218]
* 109885235: somatostatin receptor type 5-like [K04219]
* 116374487: somatostatin receptor type 5-like [K04219]
* 109881086: somatostatin receptor type 5-like [K04219]
* 109886661: somatostatin-like receptor F_48D10.1 [K04221]
* 109876716: somatostatin receptor type 5 isoform X1 [K04221]
* 109884872: somatostatin receptor type 5 [K04221]
* 109909067: tachykinin 1 [K05239]
* 109903102: tachykinin 1 [K05239]
* 109908489: tachykinin 1 [K05239]
* 109898550: tachykinin 4 [K05241]
* tacr1b (109868626): substance-P receptor-like [K04222]
* 109894931: substance-P receptor-like [K04222]
* 109880101: substance-P receptor [K04222]
* 109882231: substance-P receptor-like [K04222]
* 109888672: neuromedin-K receptor-like [K04223]
* tacr2 (109899890): neuromedin-K receptor isoform X1 [K04223]
* tac3a (109869148): tachykinin-3 [K05240]
* 109895764: tachykinin 3 [K05240]
* 109908312: tachykinin 3 [K05240]
* 109900360: neuromedin-K receptor isoform X1 [K04224]
* 109884708: neuromedin-K receptor-like [K04224]
* 109901059: neuromedin-K receptor [K04224]
* 109893856: neuromedin-K receptor [K04224]
* 109894779: neuromedin-K receptor-like [K04224]
